A KEGG organism pathway
Organism: Trinickia violacea (Prokaryotes > Bacteria > Betaproteobacteria > Trinickia)
Derived from the reference map by orthology, which does not show that the pathway is active here.

[Reaction sequence 1]
(1) 3-Phospho-D-glycerate => 3-Phosphonooxypyruvate. 3-Phospho-D-glycerate + NAD+ <=> 3-Phosphonooxypyruvate + NADH + H+ (R01513, EC 1.1.1.95). Catalysed by D-3-phosphoglycerate dehydrogenase / 2-oxoglutarate reductase: FAZ95_21370.
(2) 3-Phosphonooxypyruvate => O-Phospho-L-serine. O-Phospho-L-serine + 2-Oxoglutarate <=> 3-Phosphonooxypyruvate + L-Glutamate (R04173, EC 2.6.1.52). Catalysed by phosphoserine aminotransferase: serC (FAZ95_16235), serC (FAZ95_25350).
(3) O-Phospho-L-serine => L-Serine. O-Phospho-L-serine + H2O <=> L-Serine + Orthophosphate (R00582, EC 3.1.3.3). Catalysed by phosphoserine phosphatase: serB (FAZ95_10185).

[Reaction sequence 2 (genes listed for only part of it)]
(1) Glycine => L-Serine. 5,10-Methylenetetrahydrofolate + Glycine + H2O <=> Tetrahydrofolate + L-Serine (R00945, EC 2.1.2.1). Catalysed by glycine hydroxymethyltransferase: FAZ95_35395, FAZ95_18240, FAZ95_23275, FAZ95_30345.
(2) L-Serine => Hydroxypyruvate. L-Serine + Glyoxylate <=> Hydroxypyruvate + Glycine (R00588, EC 2.6.1.45). Catalysed by alanine-glyoxylate transaminase / serine-glyoxylate transaminase / serine-pyruvate transaminase: FAZ95_10440, FAZ95_22050.
(3) Hydroxypyruvate => D-Glycerate. D-Glycerate + NAD+ <=> Hydroxypyruvate + NADH + H+ (R01388, EC 1.1.1.29). Catalysed by glycerate dehydrogenase: FAZ95_15265, FAZ95_27105.
(4) D-Glycerate => 2-Phospho-D-glycerate. Reaction R08572. No gene is listed for this step.
(5) 2-Phospho-D-glycerate <=> Phosphoenolpyruvate. 2-Phospho-D-glycerate <=> Phosphoenolpyruvate + H2O (R00658, EC 4.2.1.11). Catalysed by enolase 1/2/3: FAZ95_08655.
(6) Phosphoenolpyruvate => Oxaloacetate. Orthophosphate + Oxaloacetate <=> H2O + Phosphoenolpyruvate + CO2 (R00345, EC 4.1.1.31). Catalysed by phosphoenolpyruvate carboxylase: FAZ95_05045.
(7) Oxaloacetate => (S)-Malate. (S)-Malate + NAD+ <=> Oxaloacetate + NADH + H+ (R00342, EC 1.1.1.37). Catalysed by malate dehydrogenase: FAZ95_37765, FAZ95_32230.
(8) (S)-Malate => L-Malyl-CoA. Reaction R01256. No gene is listed for this step.
(9) L-Malyl-CoA => Glyoxylate. Reaction R00473. No gene is listed for this step.
(10) Glyoxylate => Glycine. Reaction R00588 (FAZ95_10440, FAZ95_22050), as in step 2 of reaction sequence 2.

[Reaction sequence 3 (genes listed for only part of it)]
(1) Formaldehyde => Glycerone. Reaction R01440. No gene is listed for this step.
(2) Glycerone => Glycerone phosphate. Reaction R01011. No gene is listed for this step.
(3) Glycerone phosphate <=> D-Fructose 1,6-bisphosphate. D-Fructose 1,6-bisphosphate <=> Glycerone phosphate + D-Glyceraldehyde 3-phosphate (R01068, EC 4.1.2.13). Catalysed by fructose-bisphosphate aldolase, class I: FAZ95_20500; fructose-bisphosphate aldolase, class II: FAZ95_03665.
(4) D-Fructose 1,6-bisphosphate => D-Fructose 6-phosphate. D-Fructose 1,6-bisphosphate + H2O <=> D-Fructose 6-phosphate + Orthophosphate (R00762, EC 3.1.3.11). Catalysed by fructose-1,6-bisphosphatase I: FAZ95_16495.

[Further reactions]
Acetate <=> Acetyl phosphate. ATP + Acetate <=> ADP + Acetyl phosphate (R00315, EC 2.7.2.1). Catalysed by acetate kinase: FAZ95_12375, FAZ95_27700.
Acetyl phosphate <=> Acetyl-CoA. Acetyl-CoA + Orthophosphate <=> CoA + Acetyl phosphate (R00230, EC 2.3.1.8). Catalysed by phosphate acetyltransferase: pta (FAZ95_11750), FAZ95_27695, FAZ95_12370.
Acetate <=> Acetyl-CoA. ATP + Acetate + CoA <=> AMP + Diphosphate + Acetyl-CoA (R00235, EC 6.2.1.1). Catalysed by acetyl-CoA synthetase: FAZ95_00120, acs (FAZ95_06345), acs (FAZ95_07930), FAZ95_13625, FAZ95_32560.
(2R)-3-Sulfolactate => 3-Sulfopyruvate. (2R)-3-Sulfolactate + NAD+ <=> 3-Sulfopyruvate + NADH + H+ (R07136, EC 1.1.1.37). Catalysed by malate dehydrogenase: FAZ95_37765, FAZ95_32230.
L-Serine => 5,10-Methylenetetrahydromethanopterin. L-Serine + 5,6,7,8-Tetrahydromethanopterin <=> 5,10-Methylenetetrahydromethanopterin + Glycine + H2O (R09099, EC 2.1.2.1). Catalysed by glycine hydroxymethyltransferase: FAZ95_35395, FAZ95_18240, FAZ95_23275, FAZ95_30345.
2-Phospho-D-glycerate <=> 3-Phospho-D-glycerate (R01518, EC 5.4.2.11). Catalysed by 2,3-bisphosphoglycerate-dependent phosphoglycerate mutase: gpmA (FAZ95_02155); 2,3-bisphosphoglycerate-dependent phosphoglycerate mutase: FAZ95_18715.
Formate => CO2. Formate + NAD+ <=> H+ + CO2 + NADH (R00519, EC 1.17.1.9). Catalysed by formate dehydrogenase major subunit: FAZ95_16295; formate dehydrogenase iron-sulfur subunit: FAZ95_16290; formate dehydrogenase subunit delta: FAZ95_16300; formate dehydrogenase subunit gamma: FAZ95_16285.
Pyruvate => Phosphoenolpyruvate. ATP + Pyruvate + H2O <=> AMP + Phosphoenolpyruvate + Orthophosphate (R00199, EC 2.7.9.2). Catalysed by pyruvate, water dikinase: ppsA (FAZ95_09185).
Formaldehyde => Formate. Formaldehyde + NAD+ + H2O <=> Formate + NADH + H+ (R00604, EC 1.2.1.46). Catalysed by glutathione-independent formaldehyde dehydrogenase: fdhA (FAZ95_07650), fdhA (FAZ95_23290).
S-(Hydroxymethyl)glutathione => S-Formylglutathione. S-(Hydroxymethyl)glutathione + NAD+ <=> S-Formylglutathione + NADH + H+ (R06983, EC 1.1.1.284). Catalysed by S-(hydroxymethyl)glutathione dehydrogenase / alcohol dehydrogenase: FAZ95_03775, FAZ95_11985.
S-Formylglutathione => Formate. S-Formylglutathione + H2O <=> Formate + Glutathione (R00527, EC 3.1.2.12). Catalysed by S-formylglutathione hydrolase: fghA (FAZ95_03780).
5,6,7,8-Tetrahydromethanopterin + Formaldehyde => 5,10-Methylenetetrahydromethanopterin. 5,6,7,8-Tetrahydromethanopterin + Formaldehyde <=> 5,10-Methylenetetrahydromethanopterin + H2O (R08058, EC 4.2.1.147). Catalysed by 5,6,7,8-tetrahydromethanopterin hydro-lyase: fae (FAZ95_25240).
Methylamine => N-Methyl-L-glutamate. Methylamine + L-Glutamate <=> Ammonia + N-Methyl-L-glutamate (R01586, EC 2.1.1.21). Catalysed by methylamine---glutamate N-methyltransferase subunit A: FAZ95_20795; methylamine---glutamate N-methyltransferase subunit B: FAZ95_20790; methylamine---glutamate N-methyltransferase subunit C: FAZ95_20785.

[Compounds on the reference map, across all species]
CO2; Pyruvate; Acetyl-CoA; Acetate; Oxaloacetate; Glycine; Glyoxylate; Formate; L-Serine; Formaldehyde; Phosphoenolpyruvate; L-Tyrosine; D-Fructose 6-phosphate; Tetrahydrofolate; Glycerone phosphate; D-Glyceraldehyde 3-phosphate; Methanol; 5,10-Methylenetetrahydrofolate; (S)-Malate; Hydroxypyruvate; Glycerone; 3-Phospho-D-glycerate; D-Ribulose 5-phosphate; Methylamine; Acetyl phosphate; D-Xylulose 5-phosphate; CO; D-Glycerate; 2-Oxoadipate; D-Fructose 1,6-bisphosphate; Tyramine; Dimethylamine; Trimethylamine; Sulfoacetaldehyde; 2-Phospho-D-glycerate; Methanofuran; Coenzyme F420; Formylmethanofuran; O-Phospho-L-serine; S-Formylglutathione; N-Methyl-L-glutamate; Reduced coenzyme F420; Trimethylamine N-oxide; 5,6,7,8-Tetrahydromethanopterin; 5-Formyl-5,6,7,8-tetrahydromethanopterin; Methane; 3-Phosphonooxypyruvate; Coenzyme M; 2-(Methylthio)ethanesulfonate; 5,10-Methenyltetrahydromethanopterin; L-Malyl-CoA; 5,10-Methylenetetrahydromethanopterin; 5-Methyl-5,6,7,8-tetrahydromethanopterin; Coenzyme B; 5-Amino-6-(1-D-ribitylamino)uracil; Coenzyme M 7-mercaptoheptanoylthreonine-phosphate heterodisulfide; 3-Sulfopyruvate; D-arabino-Hex-3-ulose 6-phosphate; (2R)-O-Phospho-3-sulfolactate; (2R)-3-Sulfolactate; S-(Hydroxymethyl)glutathione; (R)-(Homo)2-citrate; 2-Oxopimelate; 2-Oxosuberate; 7-Oxoheptanoic acid; 7-Mercaptoheptanoic acid; 7-Mercaptoheptanoylthreonine; (-)-threo-Iso(homo)2-citrate; (R)-(Homo)3-citrate; (-)-threo-Iso(homo)3-citrate; 5-Methyl-H4SPT; Tetrahydrosarcinapterin; Coenzyme F420-3; Coenzyme F420-1; Coenzyme F420-0; 7,8-Didemethyl-8-hydroxy-5-deazariboflavin; (2S)-Lactyl-2-diphospho-5'-guanosine; (2S)-2-Phospholactate; cis-(Homo)2-aconitate; cis-(Homo)3-aconitate; gamma-Glutamyltyramine; (5-Formylfuran-3-yl)methyl phosphate; [5-(Aminomethyl)furan-3-yl]methyl phosphate; [5-(Aminomethyl)furan-3-yl]methyl diphosphate; (4-{4-[2-(gamma-L-Glutamylamino)ethyl]phenoxymethyl}furan-2-yl)methanamine; 5-Amino-5-(4-hydroxybenzyl)-6-(D-ribitylimino)-5,6-dihydrouracil; Dehydro coenzyme F420-0; Enolpyruvoyl-2-diphospho-5'-guanosine

Name of this pathway: Methane metabolism - Trinickia violacea
KEGG pathway tvl00680
Class: Metabolism > Energy metabolism

Methane is metabolized principally by methanotrophs and methanogens in the global carbon cycle. Methanotrophs consume methane as the only source of carbon, while methanogens produce methane as a metabolic byproduct. Methylotrophs, which are microorganisms that can obtain energy for growth by oxidizing one-carbon compounds, such as methanol and methane, are situated between methanotrophs and methanogens. Methanogens can obtain energy for growth by converting a limited number of substrates to methane under anaerobic conditions. Three types of methanogenic pathways are known: CO2 to methane, methanol to methane, and acetate to methane. Methanogens use 2-mercaptoethanesulfonate (CoM; coenzyme M) as the terminal methyl carrier in methanogenesis and have four enzymes for CoM biosynthesis. Coenzyme B-Coenzyme M heterodisulfide reductase (Hdr), requiring for the final reaction steps of methanogenic pathway, is divided into two types: cytoplasmic HdrABC in most methanogens and membrane-bound HdrED in Methanosarcina species. In methanotrophs and methyltrophs methane is oxidized to form formaldehyde, which is at the diverging point for further oxidation to CO2 for energy source and assimilation for biosynthesis. There are three pathways that convert formaldehyde to C2 or C3 compounds: serine pathway, ribulose monophosphate pathway, and xylulose monophosphate pathway. The first two pathways are found in prokaryotes and the third is found in yeast. As a special case of methylotrophs, various amines can be used as carbon sources in trimethylamine metabolism.

[Modules complete in this genome]
Serine biosynthesis, glycerate-3P => serine (M00020)

[Related pathways]
Glycolysis / Gluconeogenesis; Pentose phosphate pathway; Glycine, serine and threonine metabolism; Lysine biosynthesis; Glyoxylate and dicarboxylate metabolism; Other carbon fixation pathways; Riboflavin metabolism; Folate biosynthesis; Nitrogen metabolism; Sulfur metabolism
